N-acetylmuramate degradation in Clostridium isatidis

Class: Amino-sugar metabolism. Proteins placed by automatic annotation (unreviewed entries).

Member: N-acetylmuramic acid 6-phosphate etherase (EC 4.2.1.126). Genes: murQ (BEN51_02345, A0A343JA07)
  N-acetyl-D-muramate 6-phosphate + H2O = N-acetyl-D-glucosamine 6-phosphate + (R)-lactate [RHEA:26410]
